Organism: Koleobacter methoxysyntrophicus NRmbB1, genome GCF_017301615.1 (Clostridia); 7 of 16 orthologous groups of one pathway present.

- GltA, Citrate synthase (COG0372; EC 2.3.3.16): H0A61_RS01765 (WP_241754927.1, 466 aa)
  oxaloacetate + acetyl-CoA + H2O = citrate + CoA + H(+)
- AcnA, Aconitase A (COG1048; EC 4.2.1.3): H0A61_RS01755 (WP_206708269.1, 642 aa)
  citrate = D-threo-isocitrate
- LeuB, Isocitrate dehydrogenase (COG0473; EC 1.1.1.42): H0A61_RS01760 (WP_206708270.1, 342 aa), H0A61_RS13535 (WP_206707612.1, 362 aa)
  D-threo-isocitrate + NADP(+) = 2-oxoglutarate + CO2 + NADPH
- SucD, Succinyl-CoA synthetase, alpha subunit (COG0074; EC 6.2.1.5): H0A61_RS07055 (WP_206709242.1, 518 aa), H0A61_RS07180 (WP_206709264.1, 518 aa)
  succinate + ATP + CoA = succinyl-CoA + ADP + phosphate
- TtdA, Fumarate hydratase class I, N-terminal domain (COG1951; EC 4.2.1.2): H0A61_RS06885 (WP_206709210.1, 281 aa)
  (S)-malate = fumarate + H2O
- FumA, Fumarate hydratase class I, C-terminal domain (COG1838; EC 4.2.1.2): H0A61_RS06890 (WP_241754961.1, 185 aa)
  (S)-malate = fumarate + H2O
- Mdh, Malate dehydrogenase (COG0039; EC 1.1.1.37): H0A61_RS10450 (WP_206707052.1, 319 aa)
  (S)-malate + NAD(+) = oxaloacetate + NADH + H(+)
Not found in this genome: AcnB (COG1049), Icd (COG0538), IcdM (COG2838), SucA (COG0567), SucC (COG0045), SdhA (COG1053), SdhB/FrdB (COG0479), FumC (COG0114), AllD (COG2055)

Pathway or system: TCA cycle.
